Organism: Hordeum vulgare
Source: MapMan bin assignment (PLAZA 5.0)

Genes assigned to this bin (1):
- Horvu_MOREX_4H01G322700

MapMan bin: Amino acid metabolism > biosynthesis > glutamate family > glutamate-derived amino acids > ornithine > N2-acetylornithine:glutamate acetyltransferase
Identifier: 4.1.1.1.1.5
Parent bin: Amino acid metabolism > biosynthesis > glutamate family > glutamate-derived amino acids > ornithine
